Organism: Phialocephala subalpina. Proteins placed by automatic annotation (unreviewed entries).

Sub-pathway: (S)-allantoin from urate
Step 1 of 3: factor independent urate hydroxylase (EC 1.7.3.3). Genes: PAC_09933 (A0A1L7X4T8)
  urate + O2 + H2O = 5-hydroxyisourate + H2O2 [RHEA:21368]

Pathway: urate degradation (purine metabolism) in Phialocephala subalpina.
